EMBL GEMs Streptomyces cattleya NRRL 8057 DSM 46488: Transport, Outer Membrane
Organism: Streptomyces cattleya NRRL 8057 DSM 46488
11 reactions and 2 genes.
The model file names no subsystems; reactions are grouped by the subsystem or pathway that their identifiers have in BiGG, VMH, KEGG or MetaCyc, so a group may be only a fragment of its pathway.

1. 4-hydroxybenzaldehyde transport via diffusion (extracellular to periplasm)
   4-Hydroxybenzaldehyde [extracellular space] <-> 4-Hydroxybenzaldehyde [periplasm]
   Genes: WP_014144603.1

2. 4-Hydroxybenzoate transport (extracellular)
   4-Hydroxybenzoate [extracellular space] <-> 4-Hydroxybenzoate [periplasm]
   Genes: WP_014144603.1

3. Adenosine transport via diffusion (extracellular to periplasm)
   Adenosine [extracellular space] <-> Adenosine [periplasm]

4. Arsenate transporter (extracellular to periplasm)
   Arsenate [extracellular space] <-> Arsenate [periplasm]
   Genes: WP_014144603.1

5. Guanine transport via diffusion (extracellular to periplasm)
   Guanine [extracellular space] <-> Guanine [periplasm]
   Genes: WP_014144603.1

6. 4-hydroxyphenylacetate transport via diffusion (extracellular to periplasm)
   4-Hydroxyphenylacetate [extracellular space] <-> 4-Hydroxyphenylacetate [periplasm]
   Genes: WP_014142672.1

7. L-cysteate transport via ABC system  (extracellular to periplasm)
   L-Cysteate [extracellular space] <-> L-Cysteate [periplasm]
   Genes: WP_014144603.1

8. Oxalate:Formate antiporter (extracellular to periplasm)
   Oxalate [extracellular space] <-> Oxalate [periplasm]
   Genes: WP_014144603.1

9. Protoheme transport irreversible out via diffusion (periplasm to extracellular)
   Protoheme [periplasm] -> Protoheme [extracellular space]

10. Toluene  outer membrane porin transport
   Toluene [extracellular space] <-> Toluene [periplasm]
   Genes: WP_014144603.1

11. Uridine transport via diffusion (extracellular to periplasm)
   Uridine [extracellular space] <-> Uridine [periplasm]

Genes: WP_014144603.1, WP_014142672.1